Pentose phosphate pathway in Geobacter pickeringii

Class: Carbohydrate degradation. Proteins placed by automatic annotation (unreviewed entries).

Sub-pathway: D-glyceraldehyde 3-phosphate and beta-D-fructose 6-phosphate from D-ribose 5-phosphate and D-xylulose 5-phosphate (non-oxidative stage)
Step 2 of 3: transaldolase (EC 2.2.1.2). Genes: tal (GPICK_02765, A0A0B5B7E5)
  D-sedoheptulose 7-phosphate + D-glyceraldehyde 3-phosphate = D-erythrose 4-phosphate + beta-D-fructose 6-phosphate [RHEA:17053]

Sub-pathway: D-ribulose 5-phosphate from D-glucose 6-phosphate (oxidative stage)
Step 1 of 3: glucose-6-phosphate dehydrogenase (NADP(+)) (EC 1.1.1.49); glucose-6-phosphate dehydrogenase [NAD(P)(+)] (EC 1.1.1.363). Genes: zwf (GPICK_08150, A0A0B5BDY0)
  D-glucose 6-phosphate + NADP(+) = 6-phospho-D-glucono-1,5-lactone + NADPH + H(+) [RHEA:15841]
Step 2 of 3: 6-phosphogluconolactonase (EC 3.1.1.31). Genes: pgl (GPICK_08155, A0A0B5BFP2)
  6-phospho-D-glucono-1,5-lactone + H2O = 6-phospho-D-gluconate + H(+) [RHEA:12556]

Not placed at a step:
Other members. Genes: GPICK_08145 (A0A0B5B9F4)
